Organism: Perca fluviatilis. Proteins placed by automatic annotation (unreviewed entries).

Sub-pathway: L-alanine and anthranilate from L-kynurenine
Step 1 of 1: kynureninase (EC 3.7.1.3). Genes: KYNU (PFLUV_G00276700, A0A6A5DX58)
  L-kynurenine + H2O = anthranilate + L-alanine + H(+) [RHEA:16813]
  3-hydroxy-L-kynurenine + H2O = 3-hydroxyanthranilate + L-alanine + H(+) [RHEA:25143]

Sub-pathway: kynurenate from L-kynurenine
Step 1 of 2: kynurenine--oxoglutarate transaminase (EC 2.6.1.7); cysteine-S-conjugate beta-lyase (EC 4.4.1.13); kynurenine--glyoxylate transaminase (EC 2.6.1.63). Genes: PFLUV_G00113190 (A0A6A5EYU8)
  L-kynurenine + 2-oxoglutarate = kynurenate + L-glutamate + H2O [RHEA:65560]
  an S-substituted L-cysteine + H2O = a thiol + pyruvate + NH4(+) [RHEA:18121]
  L-kynurenine + glyoxylate = kynurenate + glycine + H2O [RHEA:65896]
  3-hydroxy-L-kynurenine + glyoxylate = xanthurenate + glycine + H2O [RHEA:65900]

Pathway: L-kynurenine degradation (amino-acid degradation) in Perca fluviatilis.
